# Carbapenem biosynthesis - Lactiplantibacillus paraplantarum
KEGG pathway lpx00332
Organism: Lactiplantibacillus paraplantarum (Prokaryotes > Bacteria > Bacilli > Lactiplantibacillus)
The steps and any description are KEGG's general ones. This genome's genes are matched to them by orthology.
Class: Metabolism > Biosynthesis of other secondary metabolites

[Reactions]
- L-Glutamate => L-Glutamyl 5-phosphate. ATP + L-Glutamate <=> ADP + L-Glutamyl 5-phosphate (R00239, EC 2.7.2.11). Catalysed by glutamate 5-kinase: ASU28_00070.
- L-Glutamyl 5-phosphate => L-Glutamate 5-semialdehyde. L-Glutamate 5-semialdehyde + Orthophosphate + NADP+ <=> L-Glutamyl 5-phosphate + NADPH + H+ (R03313, EC 1.2.1.41). Catalysed by glutamate-5-semialdehyde dehydrogenase: proA (ASU28_00075).
